Protein biosynthesis > ribosome biogenesis > large ribosomal subunit (LSU) > LSU processome > 60S ribosomal subunit cytoplasmic maturation > maturation factor (NSA2)
Lactuca sativa, MapMan bin assignment (PLAZA 5.0)

Identifier: 17.1.2.2.3.3
Parent bin: Protein biosynthesis > ribosome biogenesis > large ribosomal subunit (LSU) > LSU processome > 60S ribosomal subunit cytoplasmic maturation

Genes assigned to this bin (2):
- Lsat_1_v5_gn_6_32361
- Lsat_1_v5_gn_4_88760
